Arginine and proline metabolism - Spiroplasma corruscae
KEGG pathway scou00330
Organism: Spiroplasma corruscae (Prokaryotes > Bacteria > Mycoplasmatota > Spiroplasma)
Derived from the reference map by orthology, which does not show that the pathway is active here.
Class: Metabolism > Amino acid metabolism

Reactions
- (S)-1-Pyrroline-5-carboxylate <=> L-Proline. L-Proline + NADP+ <=> (S)-1-Pyrroline-5-carboxylate + NADPH + H+ (R01251, EC 1.5.1.2). Catalysed by pyrroline-5-carboxylate reductase: proC (SCORR_v1c07020).
- (S)-1-Pyrroline-5-carboxylate <=> L-Proline. L-Proline + NAD+ <=> (S)-1-Pyrroline-5-carboxylate + NADH + H+ (R01248, EC 1.5.1.2). Catalysed by pyrroline-5-carboxylate reductase: proC.
- L-1-Pyrroline-3-hydroxy-5-carboxylate => Hydroxyproline. Hydroxyproline + NAD+ <=> L-1-Pyrroline-3-hydroxy-5-carboxylate + NADH + H+ (R03291, EC 1.5.1.2). Catalysed by pyrroline-5-carboxylate reductase: proC.
- L-1-Pyrroline-3-hydroxy-5-carboxylate => Hydroxyproline. Hydroxyproline + NADP+ <=> L-1-Pyrroline-3-hydroxy-5-carboxylate + NADPH + H+ (R03293, EC 1.5.1.2). Catalysed by pyrroline-5-carboxylate reductase: proC.
